DTTP biosynthesis in Helicobacter pylori

Class: Pyrimidine metabolism. Proteins placed by automatic annotation (unreviewed entries).

Member: thymidylate synthase (FAD) (EC 2.1.1.148). Genes: thyX (Q5UVJ4)
  dUMP + (6R)-5,10-methylene-5,6,7,8-tetrahydrofolate + NADPH + H(+) = dTMP + (6S)-5,6,7,8-tetrahydrofolate + NADP(+) [RHEA:29043]
